Pathway: Valine, leucine and isoleucine degradation - Kineococcus radiotolerans
KEGG pathway kra00280
Organism: Kineococcus radiotolerans (Prokaryotes > Bacteria > Actinomycetota > Kineococcus)
Projected from a reference pathway through KEGG orthologs, so not all of it need apply to this organism.
Class: Metabolism > Amino acid metabolism

Reactions:
- L-Leucine <=> 4-Methyl-2-oxopentanoate. L-Leucine + 2-Oxoglutarate <=> 4-Methyl-2-oxopentanoate + L-Glutamate (R01090, EC 2.6.1.42). Catalysed by branched-chain amino acid aminotransferase: Krad_1353.
- 4-Methyl-2-oxopentanoate + Thiamin diphosphate => 3-Methyl-1-hydroxybutyl-ThPP. 4-Methyl-2-oxopentanoate + Thiamin diphosphate <=> 3-Methyl-1-hydroxybutyl-ThPP + CO2 (R07601, EC 1.2.4.4). Catalysed by 2-oxoisovalerate dehydrogenase E1 component subunit alpha: Krad_4288; 2-oxoisovalerate dehydrogenase E1 component subunit beta: Krad_4287.
- 3-Methyl-1-hydroxybutyl-ThPP + Enzyme N6-(lipoyl)lysine <=> [Dihydrolipoyllysine-residue (2-methylpropanoyl)transferase] S-(3-methylbutanoyl)dihydrolipoyllysine + Thiamin diphosphate (R07602, EC 1.2.4.4). Catalysed by 2-oxoisovalerate dehydrogenase E1 component subunit alpha: Krad_4288; 2-oxoisovalerate dehydrogenase E1 component subunit beta: Krad_4287.
- [Dihydrolipoyllysine-residue (2-methylpropanoyl)transferase] S-(3-methylbutanoyl)dihydrolipoyllysine => 3-Methylbutanoyl-CoA + Enzyme N6-(dihydrolipoyl)lysine. 3-Methylbutanoyl-CoA + Enzyme N6-(dihydrolipoyl)lysine <=> CoA + [Dihydrolipoyllysine-residue (2-methylpropanoyl)transferase] S-(3-methylbutanoyl)dihydrolipoyllysine (R04097, EC 2.3.1.168). Catalysed by 2-oxoisovalerate dehydrogenase E2 component (dihydrolipoyl transacylase): Krad_4286.
- Enzyme N6-(dihydrolipoyl)lysine => Enzyme N6-(lipoyl)lysine. Enzyme N6-(dihydrolipoyl)lysine + NAD+ <=> Enzyme N6-(lipoyl)lysine + NADH + H+ (R07618, EC 1.8.1.4). Catalysed by dihydrolipoyl dehydrogenase: Krad_3278.
- Propanoyl-CoA => (S)-Methylmalonyl-CoA. ATP + Propanoyl-CoA + HCO3- <=> ADP + Orthophosphate + (S)-Methylmalonyl-CoA (R01859, EC 6.4.1.3). Catalysed by acetyl-CoA/propionyl-CoA/long-chain acyl-CoA carboxylase, biotin carboxylase, biotin carboxyl carrier protein: Krad_0532, Krad_3912; propionyl-CoA/long-chain acyl-CoA carboxylase carboxyl transferase subunit: Krad_3989; acyl-CoA carboxylase epsilon subunit: Krad_3990.
- 3-Methyl-2-oxobutanoic acid + Thiamin diphosphate => 2-Methyl-1-hydroxypropyl-ThPP. 3-Methyl-2-oxobutanoic acid + Thiamin diphosphate <=> 2-Methyl-1-hydroxypropyl-ThPP + CO2 (R07599, EC 1.2.4.4). Catalysed by 2-oxoisovalerate dehydrogenase E1 component subunit alpha: Krad_4288; 2-oxoisovalerate dehydrogenase E1 component subunit beta: Krad_4287.
- 2-Methyl-1-hydroxypropyl-ThPP + Enzyme N6-(lipoyl)lysine <=> [Dihydrolipoyllysine-residue (2-methylpropanoyl)transferase] S-(2-methylpropanoyl)dihydrolipoyllysine + Thiamin diphosphate (R07600, EC 1.2.4.4). Catalysed by 2-oxoisovalerate dehydrogenase E1 component subunit alpha: Krad_4288; 2-oxoisovalerate dehydrogenase E1 component subunit beta: Krad_4287.
- (S)-3-Methyl-2-oxopentanoic acid + Thiamin diphosphate => 2-Methyl-1-hydroxybutyl-ThPP. (S)-3-Methyl-2-oxopentanoic acid + Thiamin diphosphate <=> 2-Methyl-1-hydroxybutyl-ThPP + CO2 (R07603, EC 1.2.4.4). Catalysed by 2-oxoisovalerate dehydrogenase E1 component subunit alpha: Krad_4288; 2-oxoisovalerate dehydrogenase E1 component subunit beta: Krad_4287.
- Enzyme N6-(lipoyl)lysine + 2-Methyl-1-hydroxybutyl-ThPP => [Dihydrolipoyllysine-residue (2-methylpropanoyl)transferase] S-(2-methylbutanoyl)dihydrolipoyllysine + Thiamin diphosphate. 2-Methyl-1-hydroxybutyl-ThPP + Enzyme N6-(lipoyl)lysine <=> [Dihydrolipoyllysine-residue (2-methylpropanoyl)transferase] S-(2-methylbutanoyl)dihydrolipoyllysine + Thiamin diphosphate (R07604, EC 1.2.4.4). Catalysed by 2-oxoisovalerate dehydrogenase E1 component subunit alpha: Krad_4288; 2-oxoisovalerate dehydrogenase E1 component subunit beta: Krad_4287.
- [Dihydrolipoyllysine-residue (2-methylpropanoyl)transferase] S-(2-methylbutanoyl)dihydrolipoyllysine => (S)-2-Methylbutanoyl-CoA + Enzyme N6-(dihydrolipoyl)lysine. (S)-2-Methylbutanoyl-CoA + Enzyme N6-(dihydrolipoyl)lysine <=> CoA + [Dihydrolipoyllysine-residue (2-methylpropanoyl)transferase] S-(2-methylbutanoyl)dihydrolipoyllysine (R03174, EC 2.3.1.168). Catalysed by 2-oxoisovalerate dehydrogenase E2 component (dihydrolipoyl transacylase): Krad_4286.
- 2-Methylacetoacetyl-CoA => Propanoyl-CoA + Acetyl-CoA. Propanoyl-CoA + Acetyl-CoA <=> CoA + 2-Methylacetoacetyl-CoA (R00927, EC 2.3.1.16). Catalysed by acetyl-CoA acyltransferase: Krad_3502.
- Acetyl-CoA <=> Acetoacetyl-CoA. 2 Acetyl-CoA <=> CoA + Acetoacetyl-CoA (R00238, EC 2.3.1.16, 2.3.1.9). Catalysed by acetyl-CoA C-acetyltransferase: Krad_4028; acetyl-CoA acyltransferase: Krad_3502.
- [Dihydrolipoyllysine-residue (2-methylpropanoyl)transferase] S-(2-methylpropanoyl)dihydrolipoyllysine => 2-Methylpropanoyl-CoA + Enzyme N6-(dihydrolipoyl)lysine. 2-Methylpropanoyl-CoA + Enzyme N6-(dihydrolipoyl)lysine <=> CoA + [Dihydrolipoyllysine-residue (2-methylpropanoyl)transferase] S-(2-methylpropanoyl)dihydrolipoyllysine (R02662, EC 2.3.1.168). Catalysed by 2-oxoisovalerate dehydrogenase E2 component (dihydrolipoyl transacylase): Krad_4286.
- (S)-Methylmalonate semialdehyde => Methylmalonate. (S)-Methylmalonate semialdehyde + NAD+ + H2O <=> Methylmalonate + NADH + H+ (R03869, EC 1.2.1.3). Catalysed by aldehyde dehydrogenase (NAD+): Krad_3928.
- Acetoacetate <=> Acetoacetyl-CoA. Succinyl-CoA + Acetoacetate <=> Succinate + Acetoacetyl-CoA (R00410, EC 2.8.3.5). Catalysed by 3-oxoacid CoA-transferase subunit B: Krad_2883.
- L-Valine <=> 3-Methyl-2-oxobutanoic acid. L-Valine + 2-Oxoglutarate <=> 3-Methyl-2-oxobutanoic acid + L-Glutamate (R01214, EC 2.6.1.42). Catalysed by branched-chain amino acid aminotransferase: Krad_1353.
- 2-Methyl-3-oxopropanoate => Propanoyl-CoA. 2-Methyl-3-oxopropanoate + CoA + NAD+ <=> Propanoyl-CoA + CO2 + NADH + H+ (R00922, EC 1.2.1.27). Catalysed by malonate-semialdehyde dehydrogenase (acetylating) / methylmalonate-semialdehyde dehydrogenase: Krad_1095.
- L-Isoleucine <=> (S)-3-Methyl-2-oxopentanoic acid. L-Isoleucine + 2-Oxoglutarate <=> (S)-3-Methyl-2-oxopentanoic acid + L-Glutamate (R02199, EC 2.6.1.42). Catalysed by branched-chain amino acid aminotransferase: Krad_1353.
- L-3-Aminoisobutanoate <=> (S)-Methylmalonate semialdehyde. L-3-Aminoisobutanoate + 2-Oxoglutarate <=> (S)-Methylmalonate semialdehyde + L-Glutamate (R04188, EC 2.6.1.22). Catalysed by 4-aminobutyrate aminotransferase / (S)-3-amino-2-methylpropionate transaminase / 5-aminovalerate transaminase: Krad_1424.
